One subsystem of 2572089.3 (emmamglass/PATHGENN), a genome-scale metabolic model of TM7 phylum sp. oral taxon 952: 6 reactions and 5 genes.
The model file names no subsystems; reactions are grouped by the subsystem or pathway that their identifiers have in BiGG, VMH, KEGG or MetaCyc, so a group may be only a fragment of its pathway.
Identifiers like sox:TM7x_03435 are KEGG genes, often of other species, which seem to stand in for this genome's matching genes.

- Ornithine + Carbamoylphosphate → Citrulline + Phosphate + H+ in the cytosol. Carbamoyl-phosphate:L-ornithine carbamoyltransferase (EC 2.1.3.3), encoded by sox:TM7x_03435.
- 4-Guanidinobutanamide + H2O → 4-Guanidinobutanoate + NH3 in the cytosol. 4-Guanidinobutanamide amidohydrolase (EC 3.5.1.4), encoded by lagg:B0E33_10030 or vei:Veis_0353.
- L-Arginine + H2O → NH3 + Citrulline in the cytosol. ARGININE-DEIMINASE-RXN (EC 3.5.3.6), encoded by sox:TM7x_03440.
- Ornithine → L-Proline + NH3 in the cytosol. L-Ornithine Ammonia-Lyase (Cyclizing; L-Proline-Forming) (EC 4.3.1.12), no gene assigned.
- L-Glutamate5-semialdehyde + H2O + NAD → NADH + L-Glutamate + 2 H+ in the cytosol. L-Glutamate 5-semialdehyde:NAD+ oxidoreductase (EC 1.2.1.88, 1.5.1.12), no gene assigned.
- Acetyl-CoA + L-Glutamate → N-Acetyl-L-glutamate + CoA + H+ in the cytosol. Amino-Acid N-Acetyltransferase (EC 2.3.1.1), encoded by sox:TM7x_01515.

Subsystem: Arginine and proline metabolism